Organism: Lolium perenne
Source: MapMan bin assignment (PLAZA 5.0)

Genes assigned to this bin (1):
- V3.Lp_chr1_0G2580

MapMan bin: DNA damage response > photoreactivation > class II photolyase (PHR1)
Identifier: 14.9.2
Parent bin: DNA damage response > photoreactivation
